Pathway: RNA degradation - Geoglobus acetivorans
KEGG pathway gac03018
Organism: Geoglobus acetivorans (Prokaryotes > Archaea > Methanobacteriota > Geoglobus)
Projected from a reference pathway through KEGG orthologs, so not all of it need apply to this organism.
Class: Genetic Information Processing > Folding, sorting and degradation

## Genes
GACE_1392: RNA-binding protein, containing S1 domain [K07573]
GACE_0027: putative exosome complex RNA-binding protein 1 [K03679]
GACE_0029: exosome complex RNA-binding protein Rrp42 [K12589]
GACE_0028: exosome complex exonuclease Rrp41 [K11600]
GACE_1602: Enolase [K01689; EC 4.2.1.11]
GACE_0199: hypothetical protein [K12574; EC 3.1.-.-]
